Ribosome - Metabacillus endolithicus
KEGG pathway menl03010
Organism: Metabacillus endolithicus (Prokaryotes > Bacteria > Bacilli > Metabacillus)
Projected from a reference pathway through KEGG orthologs, so not all of it need apply to this organism.
Class: Genetic Information Processing > Translation

Genes:
  rpsA (MVE64_04250): 30S ribosomal protein S1 [K02945]
  rpsB (MVE64_23730): 30S ribosomal protein S2 [K02967]
  rpsC (MVE64_14230): 30S ribosomal protein S3 [K02982]
  rpsD (MVE64_07235): 30S ribosomal protein S4 [K02986]
  rpsE (MVE64_14285): 30S ribosomal protein S5 [K02988]
  rpsF (MVE64_13395): 30S ribosomal protein S6 [K02990]
  rpsG (MVE64_14180): 30S ribosomal protein S7 [K02992]
  rpsH (MVE64_14270): 30S ribosomal protein S8 [K02994]
  rpsI (MVE64_14375): 30S ribosomal protein S9 [K02996]
  rpsJ (MVE64_14195): 30S ribosomal protein S10 [K02946]
  rpsK (MVE64_14335): 30S ribosomal protein S11 [K02948]
  rpsL (MVE64_14175): 30S ribosomal protein S12 [K02950]
  rpsM (MVE64_14330): 30S ribosomal protein S13 [K02952]
  rpsN (MVE64_14265): 30S ribosomal protein S14 [K02954]
  rpsO (MVE64_23825): 30S ribosomal protein S15 [K02956]
  rpsP (MVE64_23455): 30S ribosomal protein S16 [K02959]
  rpsQ (MVE64_14245): 30S ribosomal protein S17 [K02961]
  rpsR (MVE64_13385): 30S ribosomal protein S18 [K02963]
  rpsS (MVE64_14220): 30S ribosomal protein S19 [K02965]
  rpsT (MVE64_05955): 30S ribosomal protein S20 [K02968]
  rpsU (MVE64_05885): 30S ribosomal protein S21 [K02970]
  rplA (MVE64_14140): 50S ribosomal protein L1 [K02863]
  rplB (MVE64_14215): 50S ribosomal protein L2 [K02886]
  rplC (MVE64_14200): 50S ribosomal protein L3 [K02906]
  rplD (MVE64_14205): 50S ribosomal protein L4 [K02926]
  rplE (MVE64_14260): 50S ribosomal protein L5 [K02931]
  rplF (MVE64_14275): 50S ribosomal protein L6 [K02933]
  rplL (MVE64_14150): 50S ribosomal protein L7/L12 [K02935]
  rplI (MVE64_13370): 50S ribosomal protein L9 [K02939]
  rplJ (MVE64_14145): 50S ribosomal protein L10 [K02864]
  rplK (MVE64_14135): 50S ribosomal protein L11 [K02867]
  rplM (MVE64_14370): 50S ribosomal protein L13 [K02871]
  rplN (MVE64_14250): 50S ribosomal protein L14 [K02874]
  rplO (MVE64_14295): 50S ribosomal protein L15 [K02876]
  rplP (MVE64_14235): 50S ribosomal protein L16 [K02878]
  rplQ (MVE64_14345): 50S ribosomal protein L17 [K02879]
  rplR (MVE64_14280): 50S ribosomal protein L18 [K02881]
  rplS (MVE64_23480): 50S ribosomal protein L19 [K02884]
  rplT (MVE64_06885): 50S ribosomal protein L20 [K02887]
  rplU (MVE64_06375): 50S ribosomal protein L21 [K02888]
  rplV (MVE64_14225): 50S ribosomal protein L22 [K02890]
  rplW (MVE64_14210): 50S ribosomal protein L23 [K02892]
  rplX (MVE64_14255): 50S ribosomal protein L24 [K02895]
  MVE64_13795: 50S ribosomal protein L25/general stress protein Ctc [K02897]
  rpmA (MVE64_06365): 50S ribosomal protein L27 [K02899]
  rpmB (MVE64_23375): 50S ribosomal protein L28 [K02902]
  rpmC (MVE64_14240): 50S ribosomal protein L29 [K02904]
  rpmD (MVE64_14290): 50S ribosomal protein L30 [K02907]
  rpmE (MVE64_12235): 50S ribosomal protein L31 [K02909]
  MVE64_26155: hypothetical protein [K02909]
  rpmF (MVE64_22995): 50S ribosomal protein L32 [K02911]
  rpmG (MVE64_05605): 50S ribosomal protein L33 [K02913]
  rpmG (MVE64_09245): 50S ribosomal protein L33 [K02913]
  rpmG (MVE64_14120): 50S ribosomal protein L33 [K02913]
  rpmH (MVE64_13480): 50S ribosomal protein L34 [K02914]
  rpmI (MVE64_06890): 50S ribosomal protein L35 [K02916]
  rpmJ (MVE64_14325): 50S ribosomal protein L36 [K02919]
  MVE64_14170: 50S ribosomal protein L7ae-like protein [K07590]
